MapMan bin: Protein homeostasis > proteolysis > metallopeptidase activities > M16 families
Species: Oryza brachyantha
Database: MapMan bin assignment (PLAZA 5.0)
Identifier: 19.4.5.4
Parent bin: Protein homeostasis > proteolysis > metallopeptidase activities
Child terms with annotated genes: Protein homeostasis > proteolysis > metallopeptidase activities > M16 families > peptidase (PQQL-like) (1); Protein homeostasis > proteolysis > metallopeptidase activities > M16 families > peptidase (Nardilysin-like) (4)

Protein homeostasis > proteolysis > metallopeptidase activities > M16 families > peptidase (PQQL-like) (1):
- LOC102701684 (zinc protease PQQL-like)

Protein homeostasis > proteolysis > metallopeptidase activities > M16 families > peptidase (Nardilysin-like) (4):
LOC102715651, LOC102720094, LOC102700359, LOC102709753
